Organism: Flavobacterium petrolei. Proteins placed by automatic annotation (unreviewed entries).

Sub-pathway: glycine from L-serine
Step 1 of 1: glycine hydroxymethyltransferase (EC 2.1.2.1). Genes: glyA (DR871_006645, A0A482TI68)
  (6R)-5,10-methylene-5,6,7,8-tetrahydrofolate + glycine + H2O = (6S)-5,6,7,8-tetrahydrofolate + L-serine [RHEA:15481]

Pathway: glycine biosynthesis (amino-acid biosynthesis) in Flavobacterium petrolei.
